One subsystem of Path2Models BMID000000141169, a genome-scale metabolic model of Geobacter sp. (strain M21): 17 reactions and 13 genes.
The model assigns no subsystems; reactions are grouped by the KEGG pathway of their KEGG reaction, so a group may be only a fragment of its pathway. Arrows are two-way because the pipeline did not curate directions.

reaction | equation | compartment | EC | gene rule | PMID
Biotinyl-5'-AMP:apo-[carboxylase] ligase (AMP-forming) | H(+) + AMP + Holo-[carboxylase] <=> biotinyl-5'-AMP + Apo-[carboxylase] | intracellular | 6.3.4.10, 6.3.4.11, 6.3.4.15, 6.3.4.9 | GM21_1903 | -
biotin:CoA ligase (AMP-forming) | H(+) + ATP + biotin <=> diphosphate(3-) + biotinyl-5'-AMP | intracellular | 6.2.1.11, 6.3.4.10, 6.3.4.11, 6.3.4.15, 6.3.4.9 | GM21_1903 | -
6-Carboxyhyxanoate:CoA ligase (AMP-forming) | diphosphate(3-) + AMP + pimeloyl-CoA(5-) <=> CoA + pimelate(2-) + ATP | intracellular | 6.2.1.14 | MetaCyc_GHKM_3499_MONOMER | -
7,8-Diaminononanoate:carbon-dioxide cyclo-ligase | 3 H(+) + dethiobiotin(1-) + ADP + phosphate <=> 7,8-diaminononanoate cation + CO(2) + ATP | intracellular | 6.3.3.3 | GM21_2165 or MetaCyc_GHKM_2202_MONOMER | -
glutaryl-[acp]-methyl-ester:malonyl-[acyl-carrier protein] C-acyltransferase (decarboxylating) | CO(2) + holo-[acyl-carrier protein] + 3-Ketopimeloyl-[acp] methyl ester <=> carboxyacetyl-[acyl-carrier protein] + Glutaryl-[acp] methyl ester | intracellular | 2.3.1.179, 2.3.1.41 | GM21_1158 | -
glutaryl-[acp]-methyl-ester:NADP+ oxidoreductase | H(+) + NADPH + Enoylglutaryl-[acp] methyl ester <=> NADP(+) + Glutaryl-[acp] methyl ester | intracellular | 1.3.1.10 | GM21_1396 | -
3-hydroxyglutaryl-[acp]-methyl-ester:NADP+ oxidoreductase | H(+) + NADPH + 3-Ketoglutaryl-[acp] methyl ester <=> NADP(+) + 3-Hydroxyglutaryl-[acp] methyl ester | intracellular | 1.1.1.100 | GM21_1156 | -
3-hydroxyglutaryl-[acp]-methyl-ester hydro-lyase | H2O + Enoylglutaryl-[acp] methyl ester <=> 3-Hydroxyglutaryl-[acp] methyl ester | intracellular | 4.2.1.59 | GM21_3418 | -
3-hydroxypimeloyl-[acp]-methyl-ester:NADP+ oxidoreductase | H(+) + NADPH + 3-Ketopimeloyl-[acp] methyl ester <=> NADP(+) + 3-Hydroxypimeloyl-[acp] methyl ester | intracellular | 1.1.1.100 | GM21_1156 | -
3-hydroxypimeloyl-[acp]-methyl-ester hydro-lyase | H2O + Enoylpimeloyl-[acp] methyl ester <=> 3-Hydroxypimeloyl-[acp] methyl ester | intracellular | 4.2.1.59 | GM21_3418 | -
pimelyl-[acyl-carrier protein]-methyl-ester:NADP+ oxidoreductase | H(+) + NADPH + Enoylpimeloyl-[acp] methyl ester <=> Pimelyl-[acyl-carrier protein] methyl ester + NADP(+) | intracellular | 1.3.1.10 | GM21_1396 | -
pimelyl-[acyl-carrier protein] methyl ester hydrolase | Pimelyl-[acyl-carrier protein] + methanol <=> Pimelyl-[acyl-carrier protein] methyl ester + H2O | intracellular | 3.1.1.85 | GM21_3429 | -
S-adenosyl-L-methionine:malonyl-CoA O-methyltransferase | H(+) + S-adenosyl-L-homocysteine + Malonyl-[acp] methyl ester <=> S-adenosyl-L-methionine + carboxyacetyl-[acyl-carrier protein] | intracellular | 2.1.1.197 | GM21_3428 | -
dethiobiotin:sulfur sulfurtransferase | 2 H(+) + dethiobiotin(1-) + 2 S-adenosyl-L-methionine + 2 e(-) + a sulfur acceptor <=> biotin + 2 5'-deoxyadenosine + 2 L-methionine zwitterion | intracellular | 2.8.1.6 | GM21_2164 | -
S-Adenosyl-L-methionine:8-amino-7-oxononanoate aminotransferase | 8-amino-7-oxononanoic acid zwitterion + S-adenosyl-L-methionine <=> 7,8-diaminononanoate cation + S-adenosyl-4-methylthio-2-oxobutanoate | intracellular | 2.6.1.62 | GM21_2166 or MetaCyc_GHKM_2203_MONOMER | -
malonyl-[acyl-carrier protein]-methyl-ester:malonyl-[acyl-carrier protein] C-acyltransferase | CO(2) + holo-[acyl-carrier protein] + 3-Ketoglutaryl-[acp] methyl ester <=> carboxyacetyl-[acyl-carrier protein] + Malonyl-[acp] methyl ester | intracellular | 2.3.1.179, 2.3.1.41 | GM21_1158 | -
6-Carboxyhexanoyl-CoA:L-alanine C-carboxyhexanoyltransferase (decarboxylating) | H(+) + L-alanine zwitterion + pimeloyl-CoA(5-) <=> 8-amino-7-oxononanoic acid zwitterion + CoA + CO(2) | intracellular | 2.3.1.47 | MetaCyc_GHKM_3499_MONOMER | -

Subsystem: Biotin metabolism